One subsystem of EMBL GEMs Streptomyces melanosporofaciens DSM 40318, a genome-scale metabolic model of Streptomyces melanosporofaciens DSM 40318: 12 reactions and 10 genes.
The model file names no subsystems; reactions are grouped by the subsystem or pathway that their identifiers have in BiGG, VMH, KEGG or MetaCyc, so a group may be only a fragment of its pathway.

- N-Acetyl-D-mannosamine + H2O + Phosphoenolpyruvate => N-Acetylneuraminate + Phosphate in the cytosol. N-Acetylneuraminate pyruvate-lyase (EC 2.5.1.56), encoded by WP_093462492.1.
- H2O + Two linked disacharide pentapeptide and tripeptide murein units (uncrosslinked, middle of chain) => D-Alanine + Two linked disacharide tetrapeptide and tripeptide murein units (uncrosslinked, middle of chain) in the periplasm. Murein D,D-carboxypeptidase (murein5p3p) (periplasm) (EC 3.4.16.4), encoded by WP_093462243.1 or WP_093462849.1 or WP_093463699.1 or WP_093469176.1.
- 2 Undecaprenyl-diphospho-N-acetylmuramoyl-(N-acetylglucosamine)-L-ala-D-glu-meso-2,6-diaminopimeloyl-D-ala-D-ala [cytosol] => 2 H+ [cytosol] + 2 Undecaprenyl diphosphate [cytosol] + Two linked disacharide pentapeptide murein units (uncrosslinked, middle of chain) [periplasm]. Murein polymerizing transglycosylase, encoded by WP_093462945.1 or WP_093467181.1 or (WP_093463188.1 and WP_093465355.1) or (WP_093463188.1 and WP_093467181.1).
- Two linked disacharide pentapeptide murein units (uncrosslinked, middle of chain) => D-Alanine + Two disacharide linked murein units, pentapeptide crosslinked tetrapeptide (A2pm->D-ala) (middle of chain) in the periplasm. Murein crosslinking transpeptidase 1A:(A2pm->D-ala) (periplasm), encoded by WP_093461770.1 or WP_093465355.1 or WP_093467181.1.
- H2O + Two disacharide linked murein units, pentapeptide crosslinked tetrapeptide (A2pm->D-ala) (middle of chain) => D-Alanine + Two disacharide linked murein units, tetrapeptide corsslinked tetrapeptide (A2pm->D-ala) (middle of chain) in the periplasm. Murein D,D-carboxypeptidase (murein5px4p) (periplasm) (EC 3.4.16.4), encoded by WP_093462243.1 or WP_093462849.1 or WP_093463699.1 or WP_093469176.1.
- Two linked disacharide pentapeptide murein units (uncrosslinked, middle of chain) => D-Alanyl-D-alanine + Two disacharide linked murein units, pentapeptide corsslinked tripeptide (A2pm->A2pm) (middle of chain) in the periplasm. Murein crosslinking transpeptidase 1B:(A2pm->A2pm) (periplasm), encoded by WP_093461770.1 or WP_093465355.1 or WP_093467181.1.
- H2O + Two disacharide linked murein units, pentapeptide corsslinked tripeptide (A2pm->A2pm) (middle of chain) => D-Alanyl-D-alanine + Two disacharide linked murein units, tripeptide crosslinked tripeptide (A2pm->A2pm) (middle of chain) in the periplasm. Murein L,D-carboxypeptidase (murein5px3p) (periplasm) (EC 3.4.17.13), no gene assigned.
- H2O + Two linked disacharide pentapeptide murein units (uncrosslinked, middle of chain) => D-Alanine + Two linked disacharide pentapeptide and tetrapeptide murein units (uncrosslinked, middle of chain) in the periplasm. Murein D,D-carboxypeptidase (murein5p5p) (periplasm) (EC 3.4.16.4), encoded by WP_093462243.1 or WP_093462849.1 or WP_093463699.1 or WP_093469176.1.
- H2O + Two linked disacharide pentapeptide and tetrapeptide murein units (uncrosslinked, middle of chain) => D-Alanine + Two linked disacharide tetrapeptide murein units (uncrosslinked, middle of chain) in the periplasm. Murein D,D-carboxypeptidase (murein5p4p) (periplasm) (EC 3.4.16.4), encoded by WP_093462243.1 or WP_093462849.1 or WP_093463699.1 or WP_093469176.1.
- Undecaprenyl-diphospho-N-acetylmuramoyl-(N-acetylglucosamine)-L-ala-D-glu-meso-2,6-diaminopimeloyl-D-ala-D-ala [cytosol] + Two linked disacharide pentapeptide murein units (uncrosslinked, middle of chain) [periplasm] => H+ [cytosol] + Undecaprenyl diphosphate [cytosol] + Three linked disacharide pentapeptide murein units (uncrosslinked, middle of chain) [periplasm]. Murein polymerizing transglycosylase 2 (three linked units), encoded by WP_093467181.1 or (WP_093463188.1 and WP_093465355.1) or (WP_093463188.1 and WP_093467181.1).
- Three linked disacharide pentapeptide murein units (uncrosslinked, middle of chain) => 2 D-Alanine + Three disacharide linked murein units (pentapeptide crosslinked tetrapeptide (A2pm->D-ala) tetrapeptide corsslinked tetrapeptide (A2pm->D-ala)) (middle of chain) in the periplasm. Murein crosslinking transpeptidase 1A:(A2pm->D-ala) (periplasm), encoded by WP_093461770.1 or WP_093465355.1 or WP_093467181.1.
- H2O + Three disacharide linked murein units (pentapeptide crosslinked tetrapeptide (A2pm->D-ala) tetrapeptide corsslinked tetrapeptide (A2pm->D-ala)) (middle of chain) => D-Alanine + Three disacharide linked murein units (tetrapeptide crosslinked tetrapeptide (A2pm->D-ala) & tetrapeptide corsslinked tetrapeptide (A2pm->D-ala)) (middle of chain) in the periplasm. Murein D,D-carboxypeptidase (murein5px4px4p) (periplasm) (EC 3.4.16.4), encoded by WP_093462243.1 or WP_093462849.1 or WP_093463699.1 or WP_093469176.1.

Subsystem: Murein Biosynthesis